L-threonine biosynthesis in Martelella lutilitoris

Class: Amino-acid biosynthesis. Proteins placed by automatic annotation (unreviewed entries).

Sub-pathway: L-threonine from L-aspartate
Step 1 of 5: aspartate kinase (EC 2.7.2.4). Genes: FF124_00850 (A0A5C4JWL6)
  L-aspartate + ATP = 4-phospho-L-aspartate + ADP [RHEA:23776]
Step 2 of 5: aspartate-semialdehyde dehydrogenase (EC 1.2.1.11). Genes: asd (FF124_00050, A0A5C4JXQ8)
  L-aspartate 4-semialdehyde + phosphate + NADP(+) = 4-phospho-L-aspartate + NADPH + H(+) [RHEA:24284]
Step 4 of 5: homoserine kinase (EC 2.7.1.39). Genes: thrB (FF124_09730, A0A5C4JRP7)
  L-homoserine + ATP = O-phospho-L-homoserine + ADP + H(+) [RHEA:13985]

Not placed at a step:
Other members. Genes: FF124_15325 (A0A5C4JNP7)
